Sulfur relay system - Mycoplasma parvum
KEGG pathway mpv04122
Organism: Mycoplasma parvum (Prokaryotes > Bacteria > Mycoplasmatota > Mycoplasma)
Genes are placed on KEGG's reference pathway by orthology. The organism may not use every step.
Only part of this genome's gene assignments is listed here.
Class: Genetic Information Processing > Folding, sorting and degradation

## Genes
PRV_01870: tRNA-uridine 2-sulfurtransferase [K00566; EC 2.8.1.13]
